Membrane Lipid Metabolism in Alicyclobacillus herbarius DSM 13609
Subsystem of EMBL GEMs Alicyclobacillus herbarius DSM 13609, a genome-scale metabolic model of Alicyclobacillus herbarius DSM 13609. It holds 51 reactions and 20 genes.
The model file names no subsystems; reactions are grouped by the subsystem or pathway that their identifiers have in BiGG, VMH, KEGG or MetaCyc, so a group may be only a fragment of its pathway.

- Butanoyl-CoA + FAD <=> Crotonoyl-CoA + FADH2 in the cytosol. Acyl-CoA dehydrogenase (butanoyl-CoA) (EC 1.3.99.3), encoded by WP_026961007.1 or WP_026961896.1.
- (S)-3-Hydroxybutanoyl-CoA <=> Crotonoyl-CoA + H2O in the cytosol. 3-hydroxyacyl-CoA dehydratase (3-hydroxybutanoyl-CoA) (EC 4.2.1.55), encoded by WP_026961174.1 or WP_026961498.1 or WP_026963006.1.
- FAD + Hexanoyl-CoA (n-C6:0CoA) <=> FADH2 + Trans-Hex-2-enoyl-CoA in the cytosol. Acyl-CoA dehydrogenase (hexanoyl-CoA) (EC 1.3.99.3), encoded by WP_026961007.1 or WP_026961896.1.
- (S)-3-Hydroxyhexanoyl-CoA <=> H2O + Trans-Hex-2-enoyl-CoA in the cytosol. 3-hydroxyacyl-CoA dehydratase (3-hydroxyhexanoyl-CoA) (EC 4.2.1.74), encoded by WP_026961174.1 or WP_026961498.1 or WP_026963006.1.
- FAD + Octanoyl-CoA (n-C8:0CoA) <=> FADH2 + Trans-Oct-2-enoyl-CoA in the cytosol. Acyl-CoA dehydrogenase (octanoyl-CoA) (EC 1.3.99.3), encoded by WP_026961896.1.
- (S)-3-Hydroxyoctanoyl-CoA <=> H2O + Trans-Oct-2-enoyl-CoA in the cytosol. 3-hydroxyacyl-CoA dehydratase (3-hydroxyoctanoyl-CoA) (EC 4.2.1.74), encoded by WP_026961174.1 or WP_026961498.1 or WP_026963006.1.
- Dodecanoyl-CoA (n-C12:0CoA) + FAD => Trans-Dodec-2-enoyl-CoA + FADH2 in the cytosol. Acyl-CoA dehydrogenase (dodecanoyl-CoA) (EC 1.3.99.3), encoded by WP_026961896.1.
- (S)-3-Hydroxydodecanoyl-CoA <=> Trans-Dodec-2-enoyl-CoA + H2O in the cytosol. 3-hydroxyacyl-CoA dehydratase (3-hydroxydodecanoyl-CoA) (EC 4.2.1.74), encoded by WP_026961174.1 or WP_026961498.1 or WP_026963006.1.
- FAD + Tetradecanoyl-CoA (n-C14:0CoA) <=> FADH2 + Trans-Tetradec-2-enoyl-CoA in the cytosol. Acyl-CoA dehydrogenase (tetradecanoyl-CoA) (EC 1.3.99.3), encoded by WP_026961896.1.
- Tetradecenoyl-CoA (n-C14:1CoA) <=> Trans-Tetradec-2-enoyl-CoA in the cytosol. 3-cis-2-trans-enoyl-CoA isomerase (EC 5.3.3.8), encoded by WP_026961174.1 or WP_026963006.1 or WP_051343565.1.
- (S)-3-Hydroxytetradecanoyl-CoA <=> H2O + Trans-Tetradec-2-enoyl-CoA in the cytosol. 3-hydroxyacyl-CoA dehydratase (3-hydroxytetradecanoyl-CoA) (EC 4.2.1.74), encoded by WP_026961174.1 or WP_026961498.1 or WP_026963006.1.
- FAD + Stearoyl-CoA (n-C18:0CoA) <=> FADH2 + Trans-Octadec-2-enoyl-CoA in the cytosol. Acyl-CoA dehydrogenase (octadecanoyl-CoA), encoded by WP_026961896.1.
- Octadecenoyl-CoA (n-C18:1CoA) <=> Trans-Octadec-2-enoyl-CoA in the cytosol. 3-cis-2-trans-enoyl-CoA isomerase (EC 5.3.3.8), encoded by WP_026961174.1 or WP_026963006.1 or WP_051343565.1.
- (S)-3-Hydroxyoctadecanoyl-CoA <=> H2O + Trans-Octadec-2-enoyl-CoA in the cytosol. 3-hydroxyacyl-CoA dehydratase (3-hydroxyoctadecanoyl-CoA) (EC 4.2.1.134), encoded by WP_026961174.1 or WP_026963006.1.
- Hexadecenoyl-CoA (n-C16:1CoA) <=> Trans-Hexadec-2-enoyl-CoA in the cytosol. 3-cis-2-trans-enoyl-CoA isomerase (EC 5.3.3.8), encoded by WP_026961174.1 or WP_026963006.1 or WP_051343565.1.
- FAD + Palmitoyl-CoA (n-C16:0CoA) <=> FADH2 + Trans-Hexadec-2-enoyl-CoA in the cytosol. Acyl-CoA dehydrogenase (hexadecanoyl-CoA) (EC 1.3.99.3), encoded by WP_026961896.1.
- (S)-3-Hydroxyhexadecanoyl-CoA <=> H2O + Trans-Hexadec-2-enoyl-CoA in the cytosol. 3-hydroxyacyl-CoA dehydratase (3-hydroxyhexadecanoyl-CoA) (EC 4.2.1.74), encoded by WP_026961174.1 or WP_026961498.1 or WP_026963006.1.
- 2 Acetyl-CoA <=> Acetoacetyl-CoA + CoA in the cytosol. Acetyl-CoA C-acetyltransferase (EC 2.3.1.9), encoded by WP_026961396.1 or WP_026962379.1 or WP_026962951.1 or WP_026963004.1 or WP_026963127.1 or WP_035454424.1.
- Acetoacetyl-CoA + H+ + NADH <=> (S)-3-Hydroxybutanoyl-CoA + NAD+ in the cytosol. 3-hydroxyacyl-CoA dehydrogenase (acetoacetyl-CoA) (EC 1.1.1.35), encoded by WP_035452618.1.
- (S)-3-Hydroxybutanoyl-CoA + NAD+ => Acetoacetyl-CoA + H+ + NADH in the cytosol. 3-hydroxyacyl-CoA dehydrogenase (acetoacetyl-CoA) (EC 1.1.1.35), encoded by WP_051343565.1.
- Acetoacetyl-CoA + CoA => 2 Acetyl-CoA in the cytosol. 3-ketoacyl-CoA thiolase (EC 2.3.1.9), encoded by WP_026961396.1.
- Acetyl-CoA + Butanoyl-CoA <=> 3-Oxohexanoyl-CoA + CoA in the cytosol. Acetyl-CoA C-acyltransferase (butanoyl-CoA) (r) (EC 2.3.1.9), encoded by WP_026961396.1 or WP_026962379.1 or WP_026962389.1 or WP_026962951.1 or WP_035454424.1.
- 3-Oxohexanoyl-CoA + H+ + NADH <=> (S)-3-Hydroxyhexanoyl-CoA + NAD+ in the cytosol. 3-hydroxyacyl-CoA dehydrogenase (3-oxohexanoyl-CoA) (EC 1.1.1.35), encoded by WP_026962388.1 or WP_035452618.1.
- (S)-3-Hydroxyhexanoyl-CoA + NAD+ => 3-Oxohexanoyl-CoA + H+ + NADH in the cytosol. 3-hydroxyacyl-CoA dehydrogenase (3-oxohexanoyl-CoA) (EC 1.1.1.35), encoded by WP_051343565.1.
- Acetyl-CoA + Hexanoyl-CoA (n-C6:0CoA) <=> 3-Oxooctanoyl-CoA + CoA in the cytosol. Acetyl-CoA C-acyltransferase (hexanoyl-CoA) (r) (EC 2.3.1.9), encoded by WP_026961396.1 or WP_026962379.1 or WP_026962389.1 or WP_026962951.1 or WP_035454424.1.
- 3-Oxooctanoyl-CoA + H+ + NADH <=> (S)-3-Hydroxyoctanoyl-CoA + NAD+ in the cytosol. 3-hydroxyacyl-CoA dehydrogenase (3-oxooctanoyl-CoA) (EC 1.1.1.35), encoded by WP_026962388.1 or WP_035452618.1.
- (S)-3-Hydroxyoctanoyl-CoA + NAD+ => 3-Oxooctanoyl-CoA + H+ + NADH in the cytosol. 3-hydroxyacyl-CoA dehydrogenase (3-oxooctanoyl-CoA) (EC 1.1.1.35), encoded by WP_051343565.1.
- Acetyl-CoA + Octanoyl-CoA (n-C8:0CoA) <=> 3-Oxodecanoyl-CoA + CoA in the cytosol. Acetyl-CoA C-acyltransferase (octanoyl-CoA) (r) (EC 2.3.1.9), encoded by WP_026961396.1 or WP_026962379.1 or WP_026962389.1 or WP_026962951.1 or WP_035454424.1.
- 3-Oxodecanoyl-CoA + H+ + NADH <=> (S)-3-Hydroxydecanoyl-CoA + NAD+ in the cytosol. 3-hydroxyacyl-CoA dehydrogenase (3-oxodecanoyl-CoA) (EC 1.1.1.35), encoded by WP_026962388.1 or WP_035452618.1.
- (S)-3-Hydroxydecanoyl-CoA <=> Trans-Dec-2-enoyl-CoA + H2O in the cytosol. 3-hydroxyacyl-CoA dehydratase (3-hydroxydecanoyl-CoA) (EC 4.2.1.74), encoded by WP_026961174.1 or WP_026961498.1 or WP_026963006.1.
- Decanoyl-CoA (n-C10:0CoA) + FAD <=> Trans-Dec-2-enoyl-CoA + FADH2 in the cytosol. Acyl-CoA dehydrogenase (decanoyl-CoA) (EC 1.3.99.3), encoded by WP_026961896.1.
- (S)-3-Hydroxydecanoyl-CoA + NAD+ => 3-Oxodecanoyl-CoA + H+ + NADH in the cytosol. 3-hydroxyacyl-CoA dehydrogenase (3-oxodecanoyl-CoA) (EC 1.1.1.35), encoded by WP_051343565.1.
- Acetyl-CoA + Dodecanoyl-CoA (n-C12:0CoA) <=> 3-Oxotetradecanoyl-CoA + CoA in the cytosol. Acetyl-CoA C-acyltransferase (dodecanoyl-CoA) (r) (EC 2.3.1.9), encoded by WP_026961396.1 or WP_026962379.1 or WP_026962951.1 or WP_035454424.1.
- 3-Oxotetradecanoyl-CoA + H+ + NADH <=> (S)-3-Hydroxytetradecanoyl-CoA + NAD+ in the cytosol. 3-hydroxyacyl-CoA dehydrogenase (3-oxotetradecanoyl-CoA) (EC 1.1.1.35), encoded by WP_026962388.1 or WP_035452618.1.
- (S)-3-Hydroxytetradecanoyl-CoA + NAD+ => 3-Oxotetradecanoyl-CoA + H+ + NADH in the cytosol. 3-hydroxyacyl-CoA dehydrogenase (3-oxotetradecanoyl-CoA) (EC 1.1.1.35), encoded by WP_051343565.1.
- Acetyl-CoA + Tetradecanoyl-CoA (n-C14:0CoA) <=> 3-Oxohexadecanoyl-CoA + CoA in the cytosol. Acetyl-CoA C-acyltransferase (tetradecanoyl-CoA) (r) (EC 2.3.1.9), encoded by WP_026961396.1 or WP_026962379.1 or WP_026962389.1 or WP_026962951.1 or WP_035454424.1.
- 3-Oxohexadecanoyl-CoA + H+ + NADH <=> (S)-3-Hydroxyhexadecanoyl-CoA + NAD+ in the cytosol. 3-hydroxyacyl-CoA dehydrogenase (3-oxohexadecanoyl-CoA) (EC 1.1.1.35), encoded by WP_026962388.1 or WP_035452618.1.
- (S)-3-Hydroxyhexadecanoyl-CoA + NAD+ => 3-Oxohexadecanoyl-CoA + H+ + NADH in the cytosol. 3-hydroxyacyl-CoA dehydrogenase (3-oxohexadecanoyl-CoA) (EC 1.1.1.35), encoded by WP_051343565.1.
- 3-Oxooctadecanoyl-CoA + CoA <=> Acetyl-CoA + Palmitoyl-CoA (n-C16:0CoA) in the cytosol. Acetyl-CoA acyltransferase (hexadecanoyl-CoA), (r), encoded by WP_026961396.1 or WP_026962379.1 or WP_026962951.1.
- Acetyl-CoA + ATP + Bicarbonate => ADP + H+ + Malonyl-CoA + Phosphate in the cytosol. Acetyl-CoA carboxylase (EC 6.4.1.2), no gene assigned.
- Acyl carrier protein + Malonyl-CoA <=> CoA + Malonyl-[acyl-carrier protein] in the cytosol. Malonyl-CoA-ACP transacylase (EC 2.3.1.86), encoded by WP_051343983.1.
- Acetyl-ACP + H+ + Malonyl-[acyl-carrier protein] => Acyl carrier protein + Acetoacetyl-ACP + CO2 in the cytosol. Beta-ketoacyl-ACP synthase (EC 2.3.1.86), encoded by WP_026961188.1 or WP_026961717.1 or WP_035452894.1.
- Acyl carrier protein + Acetyl-CoA <=> Acetyl-ACP + CoA in the cytosol. Acetyl-CoA ACP transacylase (EC 2.3.1.86), encoded by WP_026961717.1 or WP_035452894.1.
- Acetyl-CoA + H+ + Malonyl-[acyl-carrier protein] => Acetoacetyl-ACP + CO2 + CoA in the cytosol. Beta-ketoacyl-ACP synthase (2) (EC 2.3.1.180), encoded by WP_026961717.1 or WP_035452894.1.
- Dodecanoyl-ACP (n-C12:0ACP) + 2 H+ + Malonyl-[acyl-carrier protein] + NADPH => (R)-3-Hydroxytetradecanoyl-[acyl-carrier protein] + Acyl carrier protein + CO2 + NADP+ in the cytosol. 3-hydroxy-myristoyl-ACP synthesis, encoded by WP_026961188.1 and WP_026961199.1.
- H+ + Malonyl-[acyl-carrier protein] => Acetyl-ACP + CO2 in the cytosol. Malonyl-ACP decarboxylase (EC 4.1.1.87), encoded by WP_026961717.1 or WP_035452894.1.
- 3-Oxododecanoyl-CoA + CoA => Acetyl-CoA + Decanoyl-CoA (n-C10:0CoA) in the cytosol. Acetyl-CoA C-acyltransferase (decanoyl-CoA) (r) (EC 2.3.1.9), encoded by WP_026961396.1 or WP_026962379.1 or WP_026962951.1 or WP_035454424.1.
- 3-Oxododecanoyl-CoA + H+ + NADH <=> (S)-3-Hydroxydodecanoyl-CoA + NAD+ in the cytosol. 3-hydroxyacyl-CoA dehydrogenase (3-oxododecanoyl-CoA) (EC 1.1.1.35), encoded by WP_026962388.1 or WP_035452618.1.
- (S)-3-Hydroxydodecanoyl-CoA + NAD+ => 3-Oxododecanoyl-CoA + H+ + NADH in the cytosol. 3-hydroxyacyl-CoA dehydrogenase (3-oxododecanoyl-CoA) (EC 1.1.1.35), encoded by WP_051343565.1.
- 3-Oxooctadecanoyl-CoA + H+ + NADH <=> (S)-3-Hydroxyoctadecanoyl-CoA + NAD+ in the cytosol. 3-hydroxyacyl-CoA dehydrogenase (3-oxooctadecanoyl-CoA), peroxisomal (EC 1.1.1.35), encoded by WP_035452618.1.
- (S)-3-Hydroxyoctadecanoyl-CoA + NAD+ => 3-Oxooctadecanoyl-CoA + H+ + NADH in the cytosol. 3-hydroxyacyl-CoA dehydrogenase (3-oxooctadecanoyl-CoA) (EC 1.1.1.35), encoded by WP_051343565.1.

Genes: WP_026961396.1, WP_026962379.1, WP_026962951.1, WP_026963004.1, WP_026963127.1, WP_035454424.1, WP_026962389.1, WP_026961007.1, WP_026961896.1, WP_026961717.1, WP_035452894.1, WP_026961174.1, WP_026963006.1, WP_051343565.1, WP_026961498.1, WP_035452618.1, WP_026962388.1, WP_026961188.1, WP_026961199.1, WP_051343983.1